Pathway: Carbon fixation in photosynthetic organisms - Mycetocola zhujimingii
KEGG pathway myl00710
Organism: Mycetocola zhujimingii (Prokaryotes > Bacteria > Actinomycetota > Mycetocola)
Genes are placed on KEGG's reference pathway by orthology. The organism may not use every step.
Class: Metabolism > Energy metabolism

Reductive pentose phosphate cycle (Calvin cycle) (module M00165, partly present):
(1) CO2 + D-Ribulose 1,5-bisphosphate => 3-Phospho-D-glycerate. Reaction R00024. No gene is listed for this step.
(2) 3-Phospho-D-glycerate => 3-Phospho-D-glyceroyl phosphate. ATP + 3-Phospho-D-glycerate <=> ADP + 3-Phospho-D-glyceroyl phosphate (R01512, EC 2.7.2.3). Catalysed by phosphoglycerate kinase: pgk (C3E77_07045).
(3) 3-Phospho-D-glyceroyl phosphate => D-Glyceraldehyde 3-phosphate. D-Glyceraldehyde 3-phosphate + Orthophosphate + NAD+ <=> 3-Phospho-D-glyceroyl phosphate + NADH + H+ (R01061, EC 1.2.1.12). Catalysed by glyceraldehyde 3-phosphate dehydrogenase (phosphorylating): gap (C3E77_07050).
(4) D-Glyceraldehyde 3-phosphate <=> Glycerone phosphate (R01015, EC 5.3.1.1). Catalysed by triosephosphate isomerase (TIM): C3E77_02135, C3E77_07040.
(5) D-Glyceraldehyde 3-phosphate + Glycerone phosphate => D-Fructose 1,6-bisphosphate. D-Fructose 1,6-bisphosphate <=> Glycerone phosphate + D-Glyceraldehyde 3-phosphate (R01068, EC 4.1.2.13). Catalysed by fructose-bisphosphate aldolase, class II: C3E77_10100, C3E77_11050.
(6) D-Fructose 1,6-bisphosphate => D-Fructose 6-phosphate. D-Fructose 1,6-bisphosphate + H2O <=> D-Fructose 6-phosphate + Orthophosphate (R00762, EC 3.1.3.11). Catalysed by fructose-1,6-bisphosphatase II: glpX (C3E77_10095).
(7) D-Fructose 6-phosphate + D-Glyceraldehyde 3-phosphate <=> D-Erythrose 4-phosphate + D-Xylulose 5-phosphate (R01067, EC 2.2.1.1). Catalysed by transketolase: C3E77_02965, C3E77_02970, C3E77_07000.
(8) D-Erythrose 4-phosphate + Glycerone phosphate => Sedoheptulose 1,7-bisphosphate. Sedoheptulose 1,7-bisphosphate <=> Glycerone phosphate + D-Erythrose 4-phosphate (R01829, EC 4.1.2.13). Catalysed by fructose-bisphosphate aldolase, class II: C3E77_10100, C3E77_11050.
(9) From the product of step 7: D-Erythrose 4-phosphate + D-Fructose 6-phosphate => Sedoheptulose 7-phosphate + D-Glyceraldehyde 3-phosphate. Sedoheptulose 7-phosphate + D-Glyceraldehyde 3-phosphate <=> D-Erythrose 4-phosphate + D-Fructose 6-phosphate (R08575, EC 2.2.1.2). Catalysed by transaldolase: tal (C3E77_07005).
(10) From the product of step 8: Sedoheptulose 1,7-bisphosphate => Sedoheptulose 7-phosphate. Reaction R01845. No gene is listed for this step.
(11) Sedoheptulose 7-phosphate + D-Glyceraldehyde 3-phosphate <=> D-Ribose 5-phosphate + D-Xylulose 5-phosphate (R01641, EC 2.2.1.1). Catalysed by transketolase: C3E77_02965, C3E77_02970, C3E77_07000.
(12) D-Ribose 5-phosphate <=> D-Ribulose 5-phosphate (R01056, EC 5.3.1.6). Catalysed by ribose 5-phosphate isomerase B: C3E77_02130, C3E77_08650.
(13) From the product of step 11: D-Xylulose 5-phosphate => D-Ribulose 5-phosphate. D-Ribulose 5-phosphate <=> D-Xylulose 5-phosphate (R01529, EC 5.1.3.1). Catalysed by ribulose-phosphate 3-epimerase: rpe (C3E77_07295).
(14) D-Ribulose 5-phosphate => D-Ribulose 1,5-bisphosphate. Reaction R01523. No gene is listed for this step.
